Pyridoxal 5'-phosphate biosynthesis in Pyrobaculum ferrireducens

Class: Cofactor biosynthesis. Proteins placed by automatic annotation (unreviewed entries).

Member: pyridoxal 5'-phosphate synthase (glutamine hydrolyzing) (EC 4.3.3.6). Genes: pdxS (P186_1720, G7VGN0)
  aldehydo-D-ribose 5-phosphate + D-glyceraldehyde 3-phosphate + L-glutamine = pyridoxal 5'-phosphate + L-glutamate + phosphate + 3 H2O + H(+) [RHEA:31507]
Member: pyridoxal 5'-phosphate synthase (glutamine hydrolyzing) (EC 4.3.3.6); glutaminase (EC 3.5.1.2). Genes: pdxT (P186_1719, G7VGM9)
  aldehydo-D-ribose 5-phosphate + D-glyceraldehyde 3-phosphate + L-glutamine = pyridoxal 5'-phosphate + L-glutamate + phosphate + 3 H2O + H(+) [RHEA:31507]
  L-glutamine + H2O = L-glutamate + NH4(+) [RHEA:15889]
